Pathway: Fructose and mannose metabolism - Primulina huaijiensis
KEGG pathway phua00051
Organism: Primulina huaijiensis (Eukaryotes > Plants > Eudicots > African violet family)
Genes are placed on KEGG's reference pathway by orthology. The organism may not use every step.
Only part of this genome's gene assignments is listed here.
Class: Metabolism > Carbohydrate metabolism

## GDP-Man biosynthesis, Man => GDP-Man (module M01015, complete in this genome)
Step 1: D-Mannose => D-Mannose 6-phosphate. ATP + D-Mannose <=> ADP + D-Mannose 6-phosphate (R01326, EC 2.7.1.1). Catalysed by hexokinase: 140978287, 140980552, 140983226, 140986272.
Step 2: D-Mannose 6-phosphate <=> D-Mannose 1-phosphate (R01818, EC 5.4.2.8). Catalysed by phosphomannomutase: 140976810.
Step 3: D-Mannose 1-phosphate => GDP-mannose. GTP + D-Mannose 1-phosphate <=> Diphosphate + GDP-mannose (R00885, EC 2.7.7.13). Catalysed by mannose-1-phosphate guanylyltransferase: 140957742, 140965874, 140967616, 140970512, 140972915.

## GDP-L-Fuc biosynthesis, GDP-Man => GDP-L-Fuc (module M01016, complete in this genome)
Step 1: GDP-mannose => GDP-4-dehydro-6-deoxy-D-mannose. GDP-mannose <=> GDP-4-dehydro-6-deoxy-D-mannose + H2O (R00888, EC 4.2.1.47). Catalysed by GDPmannose 4,6-dehydratase: 140974226.
Step 2: GDP-4-dehydro-6-deoxy-D-mannose => GDP-L-fucose. GDP-L-fucose + NADP+ <=> GDP-4-dehydro-6-deoxy-D-mannose + NADPH + H+ (R05692, EC 1.1.1.271). Catalysed by GDP-L-fucose synthase: 140968476.

## Further reactions
D-Fructose 6-phosphate <=> D-Mannose 6-phosphate. D-Mannose 6-phosphate <=> D-Fructose 6-phosphate (R00772, EC 5.3.1.8). Catalysed by mannose-6-phosphate isomerase: 140976253, 140986763.
D-Fructose => D-Fructose 6-phosphate. ATP + D-Fructose <=> ADP + D-Fructose 6-phosphate (R00760, EC 2.7.1.1, 2.7.1.4). Catalysed by hexokinase: 140978287, 140980552, 140983226, 140986272; fructokinase: 140967511, 140974513, 140978471, 140983625.
D-Fructose 6-phosphate => D-Fructose 1,6-bisphosphate. ATP + D-Fructose 6-phosphate <=> ADP + D-Fructose 1,6-bisphosphate (R00756, EC 2.7.1.11). Catalysed by 6-phosphofructokinase 1: 140963013, 140971401, 140974183, 140976839, 140979868, 140982809.
D-Fructose 1,6-bisphosphate => D-Fructose 6-phosphate. D-Fructose 1,6-bisphosphate + H2O <=> D-Fructose 6-phosphate + Orthophosphate (R00762, EC 3.1.3.11). Catalysed by fructose-1,6-bisphosphatase I: 140969078, 140969090, 140975161, 140983036, 140986667, 140986993.
D-Fructose 6-phosphate <=> D-Fructose 1,6-bisphosphate. Diphosphate + D-Fructose 6-phosphate <=> Orthophosphate + D-Fructose 1,6-bisphosphate (R00764, EC 2.7.1.90). Catalysed by diphosphate-dependent phosphofructokinase: 140961789, 140964713, 140966744, 140969474, 140983791.
D-Fructose 1,6-bisphosphate <=> D-Glyceraldehyde 3-phosphate. D-Fructose 1,6-bisphosphate <=> Glycerone phosphate + D-Glyceraldehyde 3-phosphate (R01068, EC 4.1.2.13). Catalysed by fructose-bisphosphate aldolase, class I: 140959585, 140966103, 140967686, 140981288, 140985272, 140985814, 140986275, 140987859, 140991532.
D-Glyceraldehyde 3-phosphate <=> Glycerone phosphate (R01015, EC 5.3.1.1). Catalysed by triosephosphate isomerase (TIM): 140959694, 140962707, 140965883, 140970480, 140982218, 140988048.
beta-D-Fructose 2,6-bisphosphate => D-Fructose 6-phosphate. beta-D-Fructose 2,6-bisphosphate + H2O <=> D-Fructose 6-phosphate + Orthophosphate (R00763, EC 3.1.3.46). Catalysed by 6-phosphofructo-2-kinase / fructose-2,6-biphosphatase 3: 140981762.
D-Fructose 1-phosphate <=> Glycerone phosphate + D-Glyceraldehyde (R02568, EC 4.1.2.13). Catalysed by fructose-bisphosphate aldolase, class I: 140959585, 140966103, 140967686, 140981288, 140985272, 140985814, 140986275, 140987859, 140991532.
beta-D-Fructose 2,6-bisphosphate => beta-D-Fructose 6-phosphate. beta-D-Fructose 2,6-bisphosphate + H2O <=> beta-D-Fructose 6-phosphate + Orthophosphate (R02731, EC 3.1.3.46). Catalysed by 6-phosphofructo-2-kinase / fructose-2,6-biphosphatase 3: 140981762.
1,4-beta-D-Mannan => D-Mannose. 1,4-beta-D-Mannan + (n-1) H2O <=> n D-Mannose (R01332, EC 3.2.1.78). Catalysed by mannan endo-1,4-beta-mannosidase: 140960742, 140987865, 140990841.
D-Sorbitol <=> D-Fructose. D-Sorbitol + NAD+ <=> D-Fructose + NADH + H+ (R00875, EC 1.1.1.14). Catalysed by L-iditol 2-dehydrogenase: 140986987.
alpha-D-Glucose <=> D-Fructose (R00878, EC 5.3.1.5). Catalysed by xylose isomerase: 140957751, 140972912, 140974636.

## Modules complete in this genome
Ascorbate biosynthesis, plants, fructose-6P => ascorbate (M00114)
GDP-L-Fuc biosynthesis, GDP-Man => GDP-L-Fuc (M01016)
GDP-Man biosynthesis, Man => GDP-Man (M01015)
GDP-Man biosynthesis, Fru-6P => GDP-Man (M01000)
